# OGLUM03G34160 targets

Organism: Oryza glumaepatula
Source: PlantRegMap
Method: promoter scan with the factor's binding motif, no further support

Genes with the motif in their promoter (815):
OGLUM09G05820, OGLUM04G06020, OGLUM08G14520, OGLUM11G11960, OGLUM02G08620, OGLUM05G08560, OGLUM07G11200, OGLUM11G07040, OGLUM08G10060, EPlOGLuG00000002586, OGLUM04G20440, OGLUM04G08630, EPlOGLuG00000001583, OGLUM03G16890, OGLUM10G11040, OGLUM05G11670, OGLUM02G00170, OGLUM12G15290, OGLUM11G14700, EPlOGLuG00000002451, OGLUM04G10200, OGLUM01G34950, OGLUM01G40160, OGLUM01G36640, OGLUM05G19910,
OGLUM12G16120, OGLUM09G20850, OGLUM03G39650, OGLUM02G37300, EPlOGLuG00000002926, EPlOGLuG00000002918, OGLUM01G38630, OGLUM05G15370, OGLUM01G02020, OGLUM03G15280, OGLUM05G27820, OGLUM05G05680, OGLUM09G19190, EPlOGLuG00000001109, OGLUM12G03230, OGLUM10G11500, OGLUM04G02340, OGLUM01G11550, OGLUM09G01480, OGLUM05G09980, OGLUM07G24810, OGLUM08G00940, OGLUM05G03460, OGLUM07G00630, OGLUM04G00400,
OGLUM07G11950, OGLUM06G24320, OGLUM12G13340, OGLUM11G03440, OGLUM04G17550, OGLUM04G23090, OGLUM10G17840, OGLUM01G38620, OGLUM10G14810, OGLUM05G04470, OGLUM03G11630, OGLUM01G23080, EPlOGLuG00000002919, OGLUM05G10500, OGLUM01G00020, OGLUM02G07440, OGLUM05G26800, OGLUM02G19410, OGLUM05G02330, OGLUM01G18750, OGLUM06G04390, OGLUM08G20320, OGLUM05G08150, OGLUM04G16830, EPlOGLuG00000000849,
OGLUM01G44430, OGLUM11G22530, OGLUM07G25250, OGLUM11G08800, OGLUM02G34800, OGLUM07G10180, OGLUM03G18500, OGLUM08G04380, OGLUM02G05780, EPlOGLuG00000000443, OGLUM06G06370, EPlOGLuG00000001108, OGLUM02G35270, OGLUM10G15080, OGLUM10G19290, OGLUM03G07750, OGLUM02G36480, OGLUM05G04060, OGLUM01G13820, OGLUM03G05480, OGLUM07G08460, OGLUM03G10680, EPlOGLuG00000002921, OGLUM06G22640, OGLUM05G26490,
OGLUM08G17450, OGLUM08G13370, OGLUM08G04550, OGLUM09G01190, OGLUM08G18160, OGLUM03G40000, OGLUM04G24140, OGLUM03G31400, OGLUM05G05970, OGLUM02G17220, EPlOGLuG00000003320, OGLUM08G17360, OGLUM05G10410, OGLUM04G07590, OGLUM12G00490, OGLUM08G25220, OGLUM11G02940, OGLUM03G01040, OGLUM07G15350, OGLUM03G35190, OGLUM02G29590, OGLUM03G32960, OGLUM06G04320, OGLUM06G04510, OGLUM03G28350,
OGLUM02G02880, OGLUM12G15330, OGLUM08G21080, OGLUM02G18090, OGLUM04G08730, OGLUM03G11710, OGLUM09G16000, OGLUM02G25160, OGLUM04G09860, OGLUM07G14050, EPlOGLuG00000002922, EPlOGLuG00000000216, OGLUM02G04150, OGLUM01G40340, EPlOGLuG00000001400, OGLUM05G24890, OGLUM07G17420, EPlOGLuG00000000274, OGLUM06G04700, EPlOGLuG00000001730, OGLUM08G18720, OGLUM02G00550, EPlOGLuG00000001755, EPlOGLuG00000000555, EPlOGLuG00000002942,
OGLUM01G28030, EPlOGLuG00000000909, OGLUM01G36600, OGLUM01G26490, OGLUM12G03890, OGLUM03G24160, OGLUM02G24080, EPlOGLuG00000000541, OGLUM06G14360, OGLUM07G09760, OGLUM11G06840, OGLUM04G09450, OGLUM12G05750, OGLUM09G08270, OGLUM06G25930, OGLUM03G02950, OGLUM09G07820, OGLUM07G18230, OGLUM09G12070, OGLUM01G39170, OGLUM11G15610, OGLUM07G08870, OGLUM05G22900, OGLUM07G05800, OGLUM02G09140,
OGLUM03G07330, EPlOGLuG00000001254, OGLUM02G38990, OGLUM09G13580, OGLUM05G14960, OGLUM01G26360, OGLUM03G18610, OGLUM06G29010, OGLUM05G03360, OGLUM11G19780, OGLUM12G07200, OGLUM04G11730, OGLUM03G05060, OGLUM04G18160, OGLUM01G12870, OGLUM07G03810, OGLUM02G12310, OGLUM01G21810, EPlOGLuG00000002920, OGLUM05G15120, EPlOGLuG00000000434, OGLUM05G11390, OGLUM12G16200, OGLUM10G07020, OGLUM07G05540,
OGLUM04G28790, OGLUM08G25330, OGLUM10G19800, EPlOGLuG00000000075, OGLUM12G07300, OGLUM07G27230, EPlOGLuG00000003370, OGLUM01G27470, OGLUM03G14990, OGLUM01G15940, OGLUM01G47690, OGLUM01G39240, OGLUM06G14400, EPlOGLuG00000002925, OGLUM03G22770, OGLUM03G18490, OGLUM05G11040, OGLUM06G14580, OGLUM12G03050, OGLUM02G01410, OGLUM02G07210, OGLUM06G03250, OGLUM02G08470, OGLUM07G16050, EPlOGLuG00000001201,
OGLUM04G00470, OGLUM05G20550, OGLUM06G19180, OGLUM08G02710, OGLUM08G09960, OGLUM03G34400, OGLUM03G21600, OGLUM10G14020, EPlOGLuG00000001378, OGLUM06G03310, OGLUM01G32230, OGLUM11G17570, OGLUM08G23020, OGLUM05G29250, EPlOGLuG00000002524, OGLUM05G21060, OGLUM07G11370, OGLUM05G13770, OGLUM05G22420, OGLUM01G47570, EPlOGLuG00000002930, OGLUM10G14470, OGLUM09G00030, OGLUM01G29070, OGLUM03G06860,
OGLUM01G23200, EPlOGLuG00000001705, OGLUM06G24860, OGLUM03G04010, EPlOGLuG00000002736, OGLUM01G24630, OGLUM01G08130, OGLUM11G18920, OGLUM03G23070, OGLUM05G12950, OGLUM01G02730, OGLUM05G08570, OGLUM05G11430, OGLUM07G25150, OGLUM06G25960, EPlOGLuG00000000892, OGLUM07G22640, OGLUM05G14630, OGLUM08G20310, OGLUM06G09460, OGLUM03G18930, OGLUM05G17820, OGLUM02G19990, OGLUM10G05490, OGLUM09G08720,
OGLUM01G47760, OGLUM05G00600, OGLUM09G07220, OGLUM09G15290, OGLUM12G04550, OGLUM07G02290, OGLUM05G00630, OGLUM11G18620, OGLUM06G14520, OGLUM06G17430, OGLUM06G18190, OGLUM01G41230, OGLUM12G14310, OGLUM04G12830, OGLUM02G30870, OGLUM02G16240, OGLUM03G09850, OGLUM02G22140, OGLUM07G18410, EPlOGLuG00000002673, OGLUM03G40260, OGLUM04G17190, OGLUM05G14850, OGLUM12G13540, OGLUM06G02430,
OGLUM10G18380, EPlOGLuG00000002232, OGLUM03G31740, OGLUM06G23840, OGLUM07G25440, OGLUM04G06790, OGLUM07G25810, OGLUM09G07230, OGLUM08G00960, OGLUM04G11080, OGLUM05G25340, OGLUM09G21100, OGLUM08G03180, OGLUM05G19700, OGLUM07G11000, OGLUM05G15020, OGLUM06G01350, EPlOGLuG00000002927, OGLUM08G12790, EPlOGLuG00000001696, OGLUM12G05260, OGLUM11G00480, OGLUM03G07940, OGLUM11G08400, OGLUM02G33710,
OGLUM05G05240, OGLUM07G18180, OGLUM05G26910, OGLUM03G15910, OGLUM11G22190, OGLUM04G26130, OGLUM07G08220, OGLUM11G10560, OGLUM01G02750, OGLUM07G00610, OGLUM09G15270, OGLUM05G15740, OGLUM08G11060, OGLUM08G23650, OGLUM05G09500, OGLUM11G02560, OGLUM09G06150, OGLUM05G15790, OGLUM10G00040, OGLUM02G14410, OGLUM06G19100, OGLUM11G06620, EPlOGLuG00000001692, OGLUM08G25230, OGLUM07G19860,
OGLUM05G10420, OGLUM01G46660, OGLUM02G22570, EPlOGLuG00000001660, OGLUM05G13350, OGLUM02G09970, OGLUM01G22120, OGLUM01G29770, OGLUM11G15160, OGLUM02G19800, OGLUM07G10100, OGLUM06G17500, OGLUM11G14760, EPlOGLuG00000000222, OGLUM10G18390, OGLUM06G09490, OGLUM01G25240, EPlOGLuG00000000238, OGLUM03G40920, OGLUM06G24630, OGLUM11G06710, OGLUM04G29920, OGLUM02G14930, OGLUM05G09860, OGLUM02G22740,
OGLUM01G33610, OGLUM02G24740, OGLUM03G00440, OGLUM02G03860, OGLUM03G40060, OGLUM03G16990, OGLUM05G14320, OGLUM04G11000, OGLUM02G13150, OGLUM12G11380, OGLUM02G15790, OGLUM02G10610, OGLUM07G03350, OGLUM02G00030, OGLUM02G37950, OGLUM02G15560, EPlOGLuG00000000352, OGLUM04G04640, OGLUM11G06700, OGLUM11G15170, OGLUM06G02210, OGLUM07G11960, OGLUM04G24740, OGLUM08G07600, OGLUM01G19970,
OGLUM12G16890, OGLUM01G08600, OGLUM09G20840, OGLUM04G26920, OGLUM03G30940, OGLUM10G19500, OGLUM08G15200, OGLUM08G22960, OGLUM01G29090, EPlOGLuG00000002807, OGLUM01G44440, OGLUM03G03760, OGLUM03G32670, OGLUM01G48020, OGLUM11G11790, OGLUM04G27090, OGLUM10G12690, OGLUM06G07700, OGLUM01G08550, OGLUM12G06940, OGLUM12G04370, OGLUM11G06260, OGLUM06G11250, OGLUM03G29000, OGLUM07G01450,
OGLUM06G18020, OGLUM10G08220, OGLUM10G09090, OGLUM02G06960, OGLUM11G20970, OGLUM01G21430, OGLUM08G19680, OGLUM10G14040, OGLUM09G14610, OGLUM07G12550, OGLUM04G09250, OGLUM05G16880, OGLUM12G07850, EPlOGLuG00000000061, OGLUM06G27780, OGLUM04G04410, OGLUM01G28110, OGLUM01G49820, OGLUM03G21440, OGLUM12G14160, OGLUM12G10580, OGLUM10G12580, OGLUM01G26440, EPlOGLuG00000002933, OGLUM05G11220,
OGLUM08G18490, OGLUM02G00840, OGLUM05G17350, OGLUM02G13390, OGLUM01G43730, OGLUM08G04780, OGLUM07G11900, OGLUM01G45950, OGLUM06G10610, OGLUM04G03510, OGLUM09G12290, OGLUM08G25560, EPlOGLuG00000000959, OGLUM05G02280, EPlOGLuG00000002241, OGLUM02G10580, OGLUM04G24130, OGLUM01G18810, EPlOGLuG00000003200, OGLUM06G10960, OGLUM10G05880, OGLUM03G25500, OGLUM12G10910, OGLUM05G26980, OGLUM01G06800,
OGLUM04G09510, OGLUM06G00930, OGLUM03G29860, OGLUM01G09750, OGLUM06G01910, OGLUM06G04560, OGLUM04G10470, OGLUM03G03710, OGLUM05G15400, OGLUM07G07120, OGLUM07G04570, OGLUM01G50090, OGLUM06G03660, OGLUM01G24340, OGLUM01G26500, OGLUM09G21130, OGLUM01G32920, OGLUM02G16510, OGLUM11G05960, OGLUM04G00290, OGLUM01G46880, OGLUM01G16680, OGLUM01G32160, OGLUM04G29040, OGLUM02G28510,
OGLUM10G17550, OGLUM02G37780, OGLUM04G29340, OGLUM04G13030, OGLUM09G10860, OGLUM08G18150, OGLUM11G20980, OGLUM04G30190, OGLUM07G05610, OGLUM02G37410, OGLUM07G17390, OGLUM01G18780, OGLUM08G00280, OGLUM03G29020, OGLUM10G05200, OGLUM03G05090, OGLUM10G06280, OGLUM02G23050, OGLUM01G06280, OGLUM06G23150, OGLUM01G13950, OGLUM02G03570, OGLUM06G08190, OGLUM11G13510, OGLUM01G28180,
OGLUM08G01220, OGLUM01G29630, OGLUM01G03730, EPlOGLuG00000003509, OGLUM03G34980, OGLUM02G25320, OGLUM04G16250, OGLUM11G18400, OGLUM11G00520, OGLUM03G33490, OGLUM05G14310, OGLUM11G08730, OGLUM05G22930, OGLUM05G19440, OGLUM03G01030, OGLUM07G13430, OGLUM01G12140, OGLUM02G29480, OGLUM05G12270, OGLUM01G41390, OGLUM01G49620, OGLUM12G19000, OGLUM08G04860, OGLUM02G26830, OGLUM10G10210,
OGLUM02G09120, OGLUM12G16560, OGLUM08G13660, OGLUM10G02680, OGLUM07G02420, OGLUM06G19750, OGLUM03G02830, OGLUM10G10300, OGLUM06G26930, OGLUM07G08440, OGLUM03G36160, OGLUM08G05410, OGLUM11G01870, OGLUM07G13390, OGLUM06G15520, OGLUM12G12850, OGLUM03G25780, OGLUM10G19890, OGLUM01G29420, OGLUM12G13470, OGLUM02G34140, OGLUM01G35200, OGLUM05G29470, OGLUM04G00170, OGLUM05G12880,
OGLUM05G27180, OGLUM01G08610, OGLUM05G09640, OGLUM11G16090, OGLUM09G05110, EPlOGLuG00000002254, OGLUM03G36310, OGLUM04G28780, OGLUM01G03410, OGLUM04G27500, OGLUM10G02630, OGLUM05G26920, OGLUM10G08790, OGLUM05G10510, EPlOGLuG00000002937, OGLUM11G08490, OGLUM03G38990, OGLUM02G01330, OGLUM10G06440, OGLUM05G14430, OGLUM03G29850, OGLUM07G02770, OGLUM12G13940, OGLUM09G19240, OGLUM04G06430,
OGLUM09G11000, OGLUM07G14860, OGLUM01G29170, OGLUM02G03230, OGLUM05G12180, OGLUM12G11900, EPlOGLuG00000003129, OGLUM08G03200, OGLUM10G04290, OGLUM03G09370, OGLUM08G01980, OGLUM08G21480, OGLUM09G21280, OGLUM03G28860, OGLUM01G13080, OGLUM12G16230, OGLUM02G12910, OGLUM03G39020, OGLUM10G00100, OGLUM10G16300, OGLUM08G21230, OGLUM06G26860, OGLUM08G20770, OGLUM06G19140, OGLUM11G00670,
OGLUM01G11980, OGLUM08G24550, EPlOGLuG00000002603, OGLUM11G18380, OGLUM03G15950, OGLUM02G20210, OGLUM02G15710, OGLUM02G12980, OGLUM08G06530, OGLUM01G32430, OGLUM02G09980, OGLUM03G41390, OGLUM04G30800, OGLUM02G38040, OGLUM12G00480, OGLUM10G01880, OGLUM02G37290, OGLUM10G10900, OGLUM06G16900, EPlOGLuG00000002387, OGLUM10G12490, OGLUM01G16900, OGLUM01G28420, OGLUM12G16490, OGLUM01G43330,
OGLUM07G12240, OGLUM05G24380, OGLUM08G04530, OGLUM04G17090, EPlOGLuG00000000076, OGLUM04G04030, OGLUM12G12300, OGLUM02G34860, OGLUM01G45260, EPlOGLuG00000001745, OGLUM03G16170, OGLUM08G21560, OGLUM12G17650, OGLUM05G12200, OGLUM07G13400, OGLUM07G14070, OGLUM02G37510, OGLUM04G09480, OGLUM10G18190, OGLUM05G22300, OGLUM12G13920, OGLUM02G21200, OGLUM01G05180, OGLUM11G12280, OGLUM08G08220,
OGLUM01G25510, OGLUM12G04750, OGLUM05G22460, OGLUM06G22650, EPlOGLuG00000002924, OGLUM11G22380, OGLUM05G04340, OGLUM03G05890, OGLUM01G37990, OGLUM05G11530, EPlOGLuG00000001430, OGLUM01G47940, EPlOGLuG00000002548, OGLUM06G28980, OGLUM10G04720, OGLUM02G08290, OGLUM04G17470, OGLUM07G10970, OGLUM03G08700, OGLUM03G39240, OGLUM09G19270, OGLUM06G03080, OGLUM12G20300, OGLUM06G07710, OGLUM01G23960,
OGLUM11G09990, OGLUM02G24030, OGLUM12G00330, OGLUM11G17780, EPlOGLuG00000000229, OGLUM11G00300, OGLUM04G15690, OGLUM10G19750, OGLUM04G07620, OGLUM09G03470, OGLUM05G25550, OGLUM12G08760, OGLUM03G17910, OGLUM06G24770, OGLUM12G19170, OGLUM06G20330, OGLUM10G15450, OGLUM10G18900, OGLUM08G19250, OGLUM11G00910, OGLUM06G00920, OGLUM03G27430, OGLUM12G18040, OGLUM09G16130, OGLUM07G17260,
OGLUM06G23110, OGLUM08G01660, OGLUM09G17290, OGLUM10G01860, EPlOGLuG00000002929, OGLUM02G00350, OGLUM06G13670, OGLUM03G37750, OGLUM08G18840, OGLUM10G07180, OGLUM07G03850, OGLUM08G12850, OGLUM05G29120, OGLUM02G36860, OGLUM01G00220, OGLUM03G28410, OGLUM03G20420, OGLUM10G02400, OGLUM06G22720, EPlOGLuG00000000453, OGLUM04G07210, OGLUM03G40070, OGLUM05G21950, OGLUM07G08500, OGLUM06G21180,
OGLUM07G20840, OGLUM07G24540, OGLUM08G03590, OGLUM05G23710, OGLUM07G25170, OGLUM10G10960, EPlOGLuG00000000056, OGLUM01G39080, OGLUM09G15300, OGLUM09G04310, OGLUM04G10330, OGLUM05G08800, OGLUM04G07740, EPlOGLuG00000001169, OGLUM03G24350, OGLUM04G24670, OGLUM09G06810, OGLUM03G11900, OGLUM04G25810, OGLUM11G20780, OGLUM04G29860, OGLUM10G09220, EPlOGLuG00000000220, OGLUM03G38220, OGLUM01G43600,
OGLUM01G34340, OGLUM12G02490, OGLUM06G05260, OGLUM05G07070, OGLUM12G15490, OGLUM04G29460, OGLUM07G04370, OGLUM05G14400, EPlOGLuG00000002020, OGLUM08G18860, OGLUM08G06900, OGLUM01G33340, OGLUM01G06370, OGLUM06G20770, OGLUM04G14090, OGLUM04G29360, OGLUM02G00610, OGLUM03G16300, OGLUM01G24140, OGLUM07G12970, OGLUM08G25320, OGLUM05G25300, OGLUM07G07950, EPlOGLuG00000001471, OGLUM07G15030,
OGLUM04G04710, OGLUM11G01410, EPlOGLuG00000003044, OGLUM10G16470, OGLUM04G19250, OGLUM02G21160, OGLUM05G26730, OGLUM09G15820, OGLUM08G23830, OGLUM01G38640, OGLUM02G13480, OGLUM03G40160, OGLUM06G12410, EPlOGLuG00000001362, EPlOGLuG00000001609
